AMP biosynthesis via de novo pathway in Limosilactobacillus ingluviei

Class: Purine metabolism. Proteins placed by automatic annotation (unreviewed entries).

Sub-pathway: AMP from IMP
Step 1 of 2: adenylosuccinate synthase (EC 6.3.4.4). Genes: purA (IV41_GL001671, A0A0R2H0T7)
  IMP + L-aspartate + GTP = N(6)-(1,2-dicarboxyethyl)-AMP + GDP + phosphate + 2 H(+) [RHEA:15753]
Step 2 of 2: adenylosuccinate lyase (EC 4.3.2.2). Genes: IV41_GL001050 (A0A0R2GSN9)
  N(6)-(1,2-dicarboxyethyl)-AMP = fumarate + AMP [RHEA:16853]
  (2S)-2-[5-amino-1-(5-phospho-beta-D-ribosyl)imidazole-4-carboxamido]succinate = 5-amino-1-(5-phospho-beta-D-ribosyl)imidazole-4-carboxamide + fumarate [RHEA:23920]
